Archaeal ribosomal proteins in Methanolobus zinderi DSM 21339

Genome GCF_013388255.1 (Euryarchaeota); 26 of 33 orthologous groups present.

- Rpl7Ae, Ribosomal protein L7Ae (RNA K-turn-binding protein) (COG1358): HWN40_RS08390 (WP_176965313.1, 118 aa)
- RPP1A, Ribosomal protein L12E/L44/L45/RPP1/RPP2 (COG2058): HWN40_RS13365 (WP_176966190.1, 105 aa)
- RPL15A, Ribosomal protein L15E (COG1632): HWN40_RS09095 (WP_176965439.1, 196 aa)
- RPL18A, Ribosomal protein L18E (COG1727): HWN40_RS04275 (WP_176964585.1, 126 aa)
- RPL19A, Ribosomal protein L19E (COG2147): HWN40_RS02935 (WP_176964355.1, 153 aa)
- RPL20A, Ribosomal protein L20A (L18A) (COG2157): HWN40_RS05020 (WP_176964711.1, 58 aa)
- RPL21A, Ribosomal protein L21E (COG2139): HWN40_RS08775 (WP_176965382.1, 98 aa)
- RPL24A, Ribosomal protein L24E (COG2075): HWN40_RS08400 (WP_246275877.1, 63 aa)
- RPL30E, Ribosomal protein L30E (COG1911): HWN40_RS03435 (WP_176964444.1, 95 aa)
- RPL31A, Ribosomal protein L31E (COG2097): HWN40_RS05010 (WP_176964709.1, 88 aa)
- Rpl32e, Ribosomal protein L32E (COG1717): HWN40_RS02930 (WP_176964354.1, 129 aa)
- RPL43A, Ribosomal protein L37AE/L43A (COG1997): HWN40_RS09050 (WP_176965430.1, 104 aa)
- RPL37A, Ribosomal protein L37E (COG2126): HWN40_RS08745 (WP_176965376.1, 56 aa)
- RPL39, Ribosomal protein L39E (COG2167): HWN40_RS05005 (WP_176964708.1, 51 aa)
- RPL40A, Ribosomal protein L40E (COG1552): HWN40_RS02050 (WP_176964196.1, 49 aa)
- RPL42A, Ribosomal protein L44E (COG1631): HWN40_RS02430 (WP_176964265.1, 92 aa)
- RPS3A, Ribosomal protein S3AE (COG1890): HWN40_RS09375 (WP_176965486.1, 198 aa)
- RPS4A, Ribosomal protein S4E (COG1471): HWN40_RS02905 (WP_176964350.1, 236 aa)
- RPS6A, Ribosomal protein S6E (S10) (COG2125): HWN40_RS08415 (WP_176965317.1, 143 aa)
- RPS8A, Ribosomal protein S8E (COG2007): HWN40_RS08705 (WP_176965369.1, 124 aa)
- RPS17A, Ribosomal protein S17E (COG1383): HWN40_RS01775 (WP_176964147.1, 64 aa)
- RPS19A, Ribosomal protein S19E (S16A) (COG2238): HWN40_RS04990 (WP_176964705.1, 149 aa)
- RPS24A, Ribosomal protein S24E (COG2004): HWN40_RS03665 (WP_176964486.1, 121 aa)
- RPS27ae, Ribosomal protein S27AE (COG1998): HWN40_RS03660 (WP_176964485.1, 49 aa)
- RPS27A, Ribosomal protein S27E (COG2051): HWN40_RS02425 (WP_176964264.1, 58 aa)
- RPS28A, Ribosomal protein S28E/S33 (COG2053): HWN40_RS08395 (WP_176965314.1, 71 aa)
Not found in this genome: RPL13 (COG4352), RPL14A (COG2163), RPL34A (COG2174), Rpl35A (COG2451), RPS25 (COG4901), RPS26B (COG4830), RPS30 (COG4919)
